A KEGG organism pathway
Organism: Mycolicibacterium senegalense (Prokaryotes > Bacteria > Actinomycetota > Mycolicibacterium)
The steps and any description are KEGG's general ones. This genome's genes are matched to them by orthology.

## Genes
- K3U95_10320: ribonuclease E/G [K08300; EC 3.1.26.12]
- eno (K3U95_22530): phosphopyruvate hydratase [K01689; EC 4.2.1.11]
- K3U95_17340: polyribonucleotide nucleotidyltransferase [K00962; EC 2.7.7.8]
- K3U95_20965: DEAD/DEAH box helicase [K05592; EC 5.6.2.7]
- K3U95_25150: RecQ family ATP-dependent DNA helicase [K03654; EC 5.6.2.4]
- rho (K3U95_08535): transcription termination factor Rho [K03628]
- K3U95_17170: ribonuclease J [K12574; EC 3.1.-.-]
- dnaK (K3U95_03460): molecular chaperone DnaK [K04043]
- groL (K3U95_04330): chaperonin GroEL [K04077; EC 5.6.1.7]
- groL (K3U95_07135): chaperonin GroEL [K04077; EC 5.6.1.7]
- K3U95_18270: RNA degradosome polyphosphate kinase [K00937; EC 2.7.4.1]
- ppk2 (K3U95_04430): polyphosphate kinase 2 [K22468; EC 2.7.4.34]
- K3U95_28855: CCA tRNA nucleotidyltransferase [K00970; EC 2.7.7.19]

Name of this pathway: RNA degradation - Mycolicibacterium senegalense
KEGG pathway msen03018
Class: Genetic Information Processing > Folding, sorting and degradation

The correct processing, quality control and turnover of cellular RNA molecules are critical to many aspects in the expression of genetic information. In eukaryotes, two major pathways of mRNA decay exist and both pathways are initiated by poly(A) shortening of the mRNA. In the 5' to 3' pathway, this is followed by decapping which then permits the 5' to 3' exonucleolytic degradation of transcripts. In the 3' to 5' pathway, the exosome, a large multisubunit complex, plays a key role. The exosome exists in archaeal cells, too. In bacteria, endoribonuclease E, a key enzyme involved in RNA decay and processing, organizes a protein complex called degradosome. RNase E or R interacts with the phosphate-dependent exoribonuclease polynucleotide phosphorylase, DEAD-box helicases, and additional factors in the RNA-degrading complex.
